Organism: Coprococcus hominis (ex Arizal et al. 2022). Proteins placed by automatic annotation (unreviewed entries).

Sub-pathway: L-threonine from L-aspartate
Step 1 of 5: aspartate kinase (EC 2.7.2.4). Genes: H9Q76_10320 (A0A7G9FKP1)
  L-aspartate + ATP = 4-phospho-L-aspartate + ADP [RHEA:23776]
Step 3 of 5: homoserine dehydrogenase (EC 1.1.1.3). Genes: H9Q76_01700 (A0A7G9FNC2)
  L-homoserine + NADP(+) = L-aspartate 4-semialdehyde + NADPH + H(+) [RHEA:15761]

Pathway: L-threonine biosynthesis (amino-acid biosynthesis) in Coprococcus hominis (ex Arizal et al. 2022).
